Organism: Brassica rapa
Source: MapMan bin assignment (PLAZA 5.0)

Genes assigned to this bin (2):
- BraA03t15206Z
- BraA08t33734Z

MapMan bin: Protein biosynthesis > aminoacyl-tRNA synthetase activities > glutamyl-tRNA-dependent amidotransferase complex > component GatC
Identifier: 17.2.8.3
Parent bin: Protein biosynthesis > aminoacyl-tRNA synthetase activities > glutamyl-tRNA-dependent amidotransferase complex
